L-proline biosynthesis in Methylotenera oryzisoli

Class: Amino-acid biosynthesis. Proteins placed by automatic annotation (unreviewed entries).

Sub-pathway: L-glutamate 5-semialdehyde from L-glutamate
Step 1 of 2: glutamate 5-kinase (EC 2.7.2.11). Genes: proB (C3Y98_00645, A0A4Y9VUK6)
  L-glutamate + ATP = L-glutamyl 5-phosphate + ADP [RHEA:14877]
Step 2 of 2: glutamate-5-semialdehyde dehydrogenase (EC 1.2.1.41). Genes: proA (C3Y98_00370, A0A4Y9VUI2)
  L-glutamate 5-semialdehyde + phosphate + NADP(+) = L-glutamyl 5-phosphate + NADPH + H(+) [RHEA:19541]

Sub-pathway: L-proline from L-glutamate 5-semialdehyde
Step 1 of 1: pyrroline-5-carboxylate reductase (EC 1.5.1.2). Genes: proC (C3Y98_00115, A0A4Y9VV57)
  L-proline + NAD(+) = (S)-1-pyrroline-5-carboxylate + NADH + 2 H(+) [RHEA:14105]
  L-proline + NADP(+) = (S)-1-pyrroline-5-carboxylate + NADPH + 2 H(+) [RHEA:14109]
